Protein export - Paraglaciecola sp. T6c
KEGG pathway pat03060
Organism: Paraglaciecola sp. T6c (Prokaryotes > Bacteria > other Gammaproteobacteria > Paraglaciecola)
Projected from a reference pathway through KEGG orthologs, so not all of it need apply to this organism.
Class: Genetic Information Processing > Folding, sorting and degradation

The protein export is the active transport of proteins from the cytoplasm to the exterior of the cell, or to the periplasmic compartment in Gram-negative bacteria. The sec dependent pathway is the general protein export system that transports newly synthesized proteins into or across the cell membrane. The translocation channel is formed from a conserved trimeric membrane protein complex, called the Sec61/SecY complex. The twin-arginine translocation (Tat) pathway is another protein transport system that transports folded proteins in bacteria, archaea, and chloroplasts. Many Tat systems comprise three functionally different membrane proteins, TatA, TatB, and TatC, but TatA and TatE seem to have overlapping functions, with TatA having by far the more important role.

Genes:
Patl_1009: protein translocase subunit secY/sec61 alpha [K03076]
Patl_0592: protein translocase subunit secE/sec61 gamma [K03073]
Patl_1575: protein translocase subunit secG [K03075]
Patl_1230: protein-export membrane protein SecD [K03072]
Patl_4203: protein-export membrane protein SecD [K03072]
Patl_1231: protein translocase subunit secF [K03074]
Patl_4204: protein-export membrane protein SecF [K03074]
Patl_1229: protein translocase subunit yajC [K03210]
Patl_4312: protein translocase subunit yidC [K03217]
Patl_3511: protein translocase subunit secA [K03070; EC 7.4.2.8]
Patl_3614: protein translocase subunit secB [K03071]
Patl_1670: signal recognition particle subunit FFH/SRP54 (srp54) [K03106; EC 3.6.5.4]
Patl_3944: signal recognition particle-docking protein FtsY [K03110]
Patl_2610: twin-arginine translocation protein, TatA/E family subunit [K03116]
Patl_4213: twin-arginine translocation protein, TatA/E family subunit [K03116]
Patl_2609: hypothetical protein [K03117]
Patl_4214: Sec-independent protein translocase TatB [K03117]
Patl_2608: Sec-independent protein translocase TatC [K03118]
Patl_4215: Sec-independent protein translocase TatC [K03118]
Patl_2309: signal peptidase I, Serine peptidase, MEROPS family S26A [K03100; EC 3.4.21.89]
Patl_3150: signal peptidase I, Serine peptidase, MEROPS family S26A [K03100; EC 3.4.21.89]
Patl_3177: signal peptidase II, Aspartic peptidase, MEROPS family A08 [K03101; EC 3.4.23.36]
